One subsystem of EMBL GEMs Marinobacter antarcticus CGMCC 1 10835, a genome-scale metabolic model of Marinobacter antarcticus CGMCC 1 10835: 26 reactions and 17 genes.
The model file names no subsystems; reactions are grouped by the subsystem or pathway that their identifiers have in BiGG, VMH, KEGG or MetaCyc, so a group may be only a fragment of its pathway.

1. Murein D,D-endopeptidase (murein5px4p) (periplasm)
   H2O + Two disacharide linked murein units, pentapeptide crosslinked tetrapeptide (A2pm->D-ala) (middle of chain) → Two linked disacharide pentapeptide and tetrapeptide murein units (uncrosslinked, middle of chain)  (periplasm)
   Genes: WP_084063488.1 or WP_084063605.1

2. Murein D,D-endopeptidase (murein4px4px4p) (periplasm)
   H2O + Three disacharide linked murein units (tetrapeptide crosslinked tetrapeptide (A2pm->D-ala) & tetrapeptide corsslinked tetrapeptide (A2pm->D-ala)) (middle of chain) → Three disacharide linked murein units (tetrapeptide crosslinked tetrapeptide (A2pm->D-ala), one uncrosslinked tetrapaptide) (middle of chain)  (periplasm)
   Genes: WP_084063488.1 or WP_084063605.1

3. Murein lytic transglycosylase (murein4px4p4p) (periplasm)
   Three disacharide linked murein units (tetrapeptide crosslinked tetrapeptide (A2pm->D-ala), one uncrosslinked tetrapaptide) (middle of chain) → N-Acetyl-D-glucosamine(anhydrous)N-Acetylmuramyl-tetrapeptide + Two disacharide linked murein units, tetrapeptide corsslinked tetrapeptide (A2pm->D-ala) (middle of chain)  (periplasm)
   Genes: WP_072795838.1 or WP_072796513.1 or WP_072797326.1 or WP_084063620.1

4. N-Acetyl-D-glucosamine(anhydrous)N-Acetylmuramyl-tetrapeptide amidase (periplasm)
   N-Acetyl-D-glucosamine(anhydrous)N-Acetylmuramyl-tetrapeptide + H2O → L-alanine-D-glutamate-meso-2,6-diaminoheptanedioate-D-alanine + N-Acetyl-D-glucosamine(anhydrous)N-Acetylmuramic acid  (periplasm)
   Genes: WP_072796624.1

5. Tetrapeptide (LalaDgluMdapDala) transport via ABC system (periplasm)
   ATP [cytosol] + H2O [cytosol] + L-alanine-D-glutamate-meso-2,6-diaminoheptanedioate-D-alanine [periplasm] → L-alanine-D-glutamate-meso-2,6-diaminoheptanedioate-D-alanine [cytosol] + ADP [cytosol] + H+ [cytosol] + Phosphate [cytosol]

6. UDP-N-acetylmuramate:L-alanyl-gamma-D-glutamyl-meso-diaminopimelate-D-alanine ligase
   L-alanine-D-glutamate-meso-2,6-diaminoheptanedioate-D-alanine + ATP + UDP-N-acetylmuramate → ADP + H+ + Phosphate + UDP-N-acetylmuramoyl-L-alanyl-D-gamma-glutamyl-meso-2,6-diaminopimelate-D-alanine  (cytosol)
   Genes: WP_072798843.1

7. UDP-N-acetylmuramoyl-L-alanyl-D-gamma-glutamyl-meso-2,6-diaminopimelate-D-alanine L,D-carboxypeptidase
   H2O + UDP-N-acetylmuramoyl-L-alanyl-D-gamma-glutamyl-meso-2,6-diaminopimelate-D-alanine → D-Alanine + UDP-N-acetylmuramoyl-L-alanyl-D-gamma-glutamyl-meso-2,6-diaminopimelate  (cytosol)

8. GlcNAc-anhMurNAc transport in via proton symport (periplasm)
   N-Acetyl-D-glucosamine(anhydrous)N-Acetylmuramic acid [periplasm] + H+ [periplasm] → N-Acetyl-D-glucosamine(anhydrous)N-Acetylmuramic acid [cytosol] + H+ [cytosol]
   Genes: WP_072796752.1

9. N-Acetyl-D-glucosamine(anhydrous)N-Acetylmuramyl beta -1,4-N-acetylglucosaminidase
   N-Acetyl-D-glucosamine(anhydrous)N-Acetylmuramic acid + H2O → N-Acetyl-D-glucosamine + 1,6-anhydrous-N-Acetylmuramate  (cytosol)
   Genes: WP_072798576.1

10. N-acetylglucosamine kinase, EC 2.7.1.59
   N-Acetyl-D-glucosamine + ATP → N-Acetyl-D-glucosamine 6-phosphate + ADP + H+  (cytosol)

11. 1,6-anhydrous-N-Acetylmuramate kinase
   1,6-anhydrous-N-Acetylmuramate + ATP + H2O → N-acetylmuramate 6-phosphate + ADP + H+  (cytosol)
   Genes: WP_072794768.1

12. GlcNAc-anhMurNAc tetrapeptide transport in via proton symport (periplasm)
   N-Acetyl-D-glucosamine(anhydrous)N-Acetylmuramyl-tetrapeptide [periplasm] + H+ [periplasm] → N-Acetyl-D-glucosamine(anhydrous)N-Acetylmuramyl-tetrapeptide [cytosol] + H+ [cytosol]
   Genes: WP_072796752.1

13. N-Acetyl-D-glucosamine(anhydrous)N-Acetylmuramyl-tetrapeptide amidase
   N-Acetyl-D-glucosamine(anhydrous)N-Acetylmuramyl-tetrapeptide + H2O → L-alanine-D-glutamate-meso-2,6-diaminoheptanedioate-D-alanine + N-Acetyl-D-glucosamine(anhydrous)N-Acetylmuramic acid  (cytosol)
   Genes: WP_084063595.1

14. N-Acetyl-D-glucosamine(anhydrous)N-Acetylmuramyl-tetrapeptide beta -1,4-N-acetylglucosaminidase
   N-Acetyl-D-glucosamine(anhydrous)N-Acetylmuramyl-tetrapeptide + H2O → N-Acetyl-D-glucosamine + 1,6-anhydrous-N-Acetylmuramyl-tetrapeptide  (cytosol)
   Genes: WP_072798576.1

15. Anhydrous-N-Acetylmuramyl-tetrapeptide amidase
   1,6-anhydrous-N-Acetylmuramyl-tetrapeptide + H2O → L-alanine-D-glutamate-meso-2,6-diaminoheptanedioate-D-alanine + 1,6-anhydrous-N-Acetylmuramate  (cytosol)
   Genes: WP_084063595.1

16. Murein D,D-endopeptidase (murein4px4p) (periplasm)
   H2O + Two disacharide linked murein units, tetrapeptide corsslinked tetrapeptide (A2pm->D-ala) (middle of chain) → Two linked disacharide tetrapeptide murein units (uncrosslinked, middle of chain)  (periplasm)
   Genes: WP_084063488.1 or WP_084063605.1

17. Murein lytic transglycosylase (murein4p4p) (periplasm)
   Two linked disacharide tetrapeptide murein units (uncrosslinked, middle of chain) → 2 N-Acetyl-D-glucosamine(anhydrous)N-Acetylmuramyl-tetrapeptide  (periplasm)
   Genes: WP_072795838.1 or WP_072796513.1 or WP_072797326.1 or WP_084063620.1

18. Murein L,D-endopeptidase (murein5px3p) (periplasm)
   H2O + Two disacharide linked murein units, pentapeptide corsslinked tripeptide (A2pm->A2pm) (middle of chain) → Two linked disacharide pentapeptide and tripeptide murein units (uncrosslinked, middle of chain)  (periplasm)
   Genes: WP_072794767.1 or WP_072796899.1 or WP_072797050.1 or WP_072797700.1 or WP_072798782.1

19. Murein lytic transglycosylase (murein4p3p) (periplasm)
   Two linked disacharide tetrapeptide and tripeptide murein units (uncrosslinked, middle of chain) → N-Acetyl-D-glucosamine(anhydrous)N-Acetylmuramyl-tripeptide + N-Acetyl-D-glucosamine(anhydrous)N-Acetylmuramyl-tetrapeptide  (periplasm)
   Genes: WP_072795838.1 or WP_072796513.1 or WP_072797326.1 or WP_084063620.1

20. N-Acetyl-D-glucosamine(anhydrous)N-Acetylmuramyl-tripeptide amidase (periplasm)
   N-Acetyl-D-glucosamine(anhydrous)N-Acetylmuramyl-tripeptide + H2O → L-alanine-D-glutamate-meso-2,6-diaminoheptanedioate + N-Acetyl-D-glucosamine(anhydrous)N-Acetylmuramic acid  (periplasm)
   Genes: WP_072796624.1

21. GlcNAc-anhMurNAc tripeptide transport in via proton symport (periplasm)
   N-Acetyl-D-glucosamine(anhydrous)N-Acetylmuramyl-tripeptide [periplasm] + H+ [periplasm] → N-Acetyl-D-glucosamine(anhydrous)N-Acetylmuramyl-tripeptide [cytosol] + H+ [cytosol]
   Genes: WP_072796752.1

22. N-Acetyl-D-glucosamine(anhydrous)N-Acetylmuramyl-tripeptide amidase
   N-Acetyl-D-glucosamine(anhydrous)N-Acetylmuramyl-tripeptide + H2O → L-alanine-D-glutamate-meso-2,6-diaminoheptanedioate + N-Acetyl-D-glucosamine(anhydrous)N-Acetylmuramic acid  (cytosol)
   Genes: WP_084063595.1

23. UDP-N-acetylmuramate:L-alanyl-gamma-D-glutamyl-meso-diaminopimelate ligase
   L-alanine-D-glutamate-meso-2,6-diaminoheptanedioate + ATP + UDP-N-acetylmuramate → ADP + H+ + Phosphate + UDP-N-acetylmuramoyl-L-alanyl-D-gamma-glutamyl-meso-2,6-diaminopimelate  (cytosol)
   Genes: WP_072798843.1

24. N-Acetyl-D-glucosamine(anhydrous)N-Acetylmuramyl-tripeptide beta -1,4-N-acetylglucosaminidase
   N-Acetyl-D-glucosamine(anhydrous)N-Acetylmuramyl-tripeptide + H2O → N-Acetyl-D-glucosamine + 1,6-anhydrous-N-Acetylmuramyl-tripeptide  (cytosol)
   Genes: WP_072798576.1

25. Anhydrous-N-Acetylmuramyl-tripeptide amidase
   1,6-anhydrous-N-Acetylmuramyl-tripeptide + H2O → L-alanine-D-glutamate-meso-2,6-diaminoheptanedioate + 1,6-anhydrous-N-Acetylmuramate  (cytosol)
   Genes: WP_084063595.1

26. Murein lytic transglycosylase (murein3p3p) (periplasm)
   Two linked disacharide tripeptide murein units (uncrosslinked, middle of chain) → 2 N-Acetyl-D-glucosamine(anhydrous)N-Acetylmuramyl-tripeptide  (periplasm)
   Genes: WP_072795838.1 or WP_072796513.1 or WP_072797326.1 or WP_084063620.1

Genes: WP_084063595.1, WP_072796624.1, WP_072798576.1, WP_072796752.1, WP_072794768.1, WP_084063488.1, WP_084063605.1, WP_072794767.1, WP_072796899.1, WP_072797050.1, WP_072797700.1, WP_072798782.1, WP_072795838.1, WP_072796513.1, WP_072797326.1, WP_084063620.1, WP_072798843.1

Subsystem: Murein Recycling